L-histidine degradation into L-glutamate in Pseudonocardia ammonioxydans

Class: Amino-acid degradation. Proteins placed by automatic annotation (unreviewed entries).

Sub-pathway: N-formimidoyl-L-glutamate from L-histidine
Step 1 of 3: histidine ammonia-lyase (EC 4.3.1.3). Genes: SAMN05216207_101284 (A0A1I4XZE6)
  L-histidine = trans-urocanate + NH4(+) [RHEA:21232]
Step 2 of 3: urocanate hydratase (EC 4.2.1.49). Genes: hutU (SAMN05216207_10074, A0A1I4VUF6)
  4-imidazolone-5-propanoate = trans-urocanate + H2O [RHEA:13101]
Step 3 of 3: imidazolonepropionase (EC 3.5.2.7). Genes: hutI (SAMN05216207_10076, A0A1I4VV97)
  4-imidazolone-5-propanoate + H2O = N-formimidoyl-L-glutamate [RHEA:23660]
